MapMan bin: Vesicle trafficking > retrograde trafficking > protein cargo receptor activities
Species: Marchantia polymorpha
Database: MapMan bin assignment (MapMan store resource 538)
Identifier: 22.2.2
Parent bin: Vesicle trafficking > retrograde trafficking
Child terms with annotated genes: Vesicle trafficking > retrograde trafficking > protein cargo receptor activities > cargo receptor (ERV-A) (2); Vesicle trafficking > retrograde trafficking > protein cargo receptor activities > cargo receptor (ERV-B) (2); Vesicle trafficking > retrograde trafficking > protein cargo receptor activities > cargo receptor (PDI-C) (1); Vesicle trafficking > retrograde trafficking > protein cargo receptor activities > K/HDEL-signature cargo receptor (ERD2) (1); Vesicle trafficking > retrograde trafficking > protein cargo receptor activities > membrane protein cargo receptor (RER1) (1)

Vesicle trafficking > retrograde trafficking > protein cargo receptor activities > cargo receptor (ERV-A) (2):
- mapoly0014s0022
- mapoly0014s0173

Vesicle trafficking > retrograde trafficking > protein cargo receptor activities > cargo receptor (ERV-B) (2):
mapoly0014s0022, mapoly0014s0173

Vesicle trafficking > retrograde trafficking > protein cargo receptor activities > cargo receptor (PDI-C) (1):
- mapoly0033s0073

Vesicle trafficking > retrograde trafficking > protein cargo receptor activities > K/HDEL-signature cargo receptor (ERD2) (1):
mapoly0044s0129

Vesicle trafficking > retrograde trafficking > protein cargo receptor activities > membrane protein cargo receptor (RER1) (1):
- mapoly0028s0076
